Organism: Fragaria vesca
Source: MapMan bin assignment (PLAZA 5.0)

Genes assigned to this bin (7):
FvH4_6g36190 FvH4_1g16101 FvH4_1g16102 FvH4_6g36220 FvH4_1g16103 FvH4_1g16104 FvH4_2g34290

MapMan bin: Lipid metabolism > lipid degradation > triacylglycerol lipase activities > diacyl-/triacylglycerol lipase activities > lipase (OBL)
Identifier: 5.7.1.2.3
Parent bin: Lipid metabolism > lipid degradation > triacylglycerol lipase activities > diacyl-/triacylglycerol lipase activities
